Lysine biosynthesis - Klebsiella terrigena
KEGG pathway rtg00300
Organism: Klebsiella terrigena (Prokaryotes > Bacteria > Enterobacteria > Klebsiella)
Projected from a reference pathway through KEGG orthologs, so not all of it need apply to this organism.
Class: Metabolism > Amino acid metabolism

Lysine biosynthesis, succinyl-DAP pathway, aspartate => lysine (module M00016, complete in this genome):
Step 1: L-Aspartate => 4-Phospho-L-aspartate. ATP + L-Aspartate <=> ADP + 4-Phospho-L-aspartate (R00480, EC 2.7.2.4). Catalysed by aspartate kinase: lysC_2 (NCTC13098_06882); bifunctional aspartokinase / homoserine dehydrogenase 1: thrA (NCTC13098_06326); bifunctional aspartokinase / homoserine dehydrogenase 2: metL (NCTC13098_07097).
Step 2: 4-Phospho-L-aspartate => L-Aspartate 4-semialdehyde. L-Aspartate 4-semialdehyde + Orthophosphate + NADP+ <=> 4-Phospho-L-aspartate + NADPH + H+ (R02291, EC 1.2.1.11). Catalysed by aspartate-semialdehyde dehydrogenase: asd (NCTC13098_00400).
Step 3: L-Aspartate 4-semialdehyde => (2S,4S)-4-Hydroxy-2,3,4,5-tetrahydrodipicolinate. L-Aspartate 4-semialdehyde + Pyruvate <=> (2S,4S)-4-Hydroxy-2,3,4,5-tetrahydrodipicolinate + H2O (R10147, EC 4.3.3.7). Catalysed by 4-hydroxy-tetrahydrodipicolinate synthase: dapA_1 (NCTC13098_01809), dapA_2 (NCTC13098_01810), dapA_3 (NCTC13098_03580), dapA_4 (NCTC13098_04852), dapA_6 (NCTC13098_04881).
Step 4: (2S,4S)-4-Hydroxy-2,3,4,5-tetrahydrodipicolinate => 2,3,4,5-Tetrahydrodipicolinate. 2,3,4,5-Tetrahydrodipicolinate + NAD+ + H2O <=> (2S,4S)-4-Hydroxy-2,3,4,5-tetrahydrodipicolinate + NADH + H+ (R04198, EC 1.17.1.8). Catalysed by 4-hydroxy-tetrahydrodipicolinate reductase: dapB_2 (NCTC13098_06280). Alternatively: 2,3,4,5-Tetrahydrodipicolinate + NADP+ + H2O <=> (2S,4S)-4-Hydroxy-2,3,4,5-tetrahydrodipicolinate + NADPH + H+ (R04199, EC 1.17.1.8). Catalysed by 4-hydroxy-tetrahydrodipicolinate reductase: dapB_2.
Step 5: 2,3,4,5-Tetrahydrodipicolinate => N-Succinyl-2-L-amino-6-oxoheptanedioate. Succinyl-CoA + 2,3,4,5-Tetrahydrodipicolinate + H2O <=> CoA + N-Succinyl-2-L-amino-6-oxoheptanedioate (R04365, EC 2.3.1.117). Catalysed by 2,3,4,5-tetrahydropyridine-2,6-dicarboxylate N-succinyltransferase: dapD (NCTC13098_06089).
Step 6: N-Succinyl-2-L-amino-6-oxoheptanedioate <=> N-Succinyl-LL-2,6-diaminoheptanedioate. N-Succinyl-LL-2,6-diaminoheptanedioate + 2-Oxoglutarate <=> N-Succinyl-2-L-amino-6-oxoheptanedioate + L-Glutamate (R04475, EC 2.6.1.17). Catalysed by acetylornithine/N-succinyldiaminopimelate aminotransferase: argD (NCTC13098_00474).
Step 7: N-Succinyl-LL-2,6-diaminoheptanedioate => LL-2,6-Diaminoheptanedioate. N-Succinyl-LL-2,6-diaminoheptanedioate + H2O <=> Succinate + LL-2,6-Diaminoheptanedioate (R02734, EC 3.5.1.18). Catalysed by succinyl-diaminopimelate desuccinylase: dapE_1 (NCTC13098_01818), dapE_2 (NCTC13098_04311).
Step 8: LL-2,6-Diaminoheptanedioate <=> meso-2,6-Diaminoheptanedioate (R02735, EC 5.1.1.7). Catalysed by diaminopimelate epimerase: dapF (NCTC13098_07012).
Step 9: meso-2,6-Diaminoheptanedioate => L-Lysine. meso-2,6-Diaminoheptanedioate <=> L-Lysine + CO2 (R00451, EC 4.1.1.20). Catalysed by diaminopimelate decarboxylase: lysA (NCTC13098_01266).

Further reactions:
2-Oxoadipate <=> L-2-Aminoadipate. L-2-Aminoadipate + 2-Oxoglutarate <=> 2-Oxoadipate + L-Glutamate (R01939, EC 2.6.1.39). Catalysed by 2-aminoadipate transaminase: lysN_1 (NCTC13098_00938).
meso-2,6-Diaminoheptanedioate => UDP-N-acetylmuramoyl-L-alanyl-gamma-D-glutamyl-meso-2,6-diaminopimelate. ATP + UDP-N-acetylmuramoyl-L-alanyl-D-glutamate + meso-2,6-Diaminoheptanedioate <=> ADP + Orthophosphate + UDP-N-acetylmuramoyl-L-alanyl-gamma-D-glutamyl-meso-2,6-diaminopimelate (R02788, EC 6.3.2.13). Catalysed by UDP-N-acetylmuramoyl-L-alanyl-D-glutamate--2,6-diaminopimelate ligase: murE (NCTC13098_06210).
UDP-N-acetylmuramoyl-L-alanyl-gamma-D-glutamyl-meso-2,6-diaminopimelate => UDP-N-acetylmuramoyl-L-alanyl-D-glutamyl-6-carboxy-L-lysyl-D-alanyl-D-alanine. ATP + UDP-N-acetylmuramoyl-L-alanyl-gamma-D-glutamyl-meso-2,6-diaminopimelate + D-Alanyl-D-alanine <=> ADP + Orthophosphate + UDP-N-acetylmuramoyl-L-alanyl-D-glutamyl-6-carboxy-L-lysyl-D-alanyl-D-alanine (R04617, EC 6.3.2.10). Catalysed by UDP-N-acetylmuramoyl-tripeptide--D-alanyl-D-alanine ligase: murF_2 (NCTC13098_06209).
L-Homoserine <=> L-Aspartate 4-semialdehyde. L-Homoserine + NAD+ <=> L-Aspartate 4-semialdehyde + NADH + H+ (R01773, EC 1.1.1.3). Catalysed by bifunctional aspartokinase / homoserine dehydrogenase 1: thrA; bifunctional aspartokinase / homoserine dehydrogenase 2: metL.
L-Homoserine <=> L-Aspartate 4-semialdehyde. L-Homoserine + NADP+ <=> L-Aspartate 4-semialdehyde + NADPH + H+ (R01775, EC 1.1.1.3). Catalysed by bifunctional aspartokinase / homoserine dehydrogenase 1: thrA; bifunctional aspartokinase / homoserine dehydrogenase 2: metL.

Modules complete in this genome:
Lysine biosynthesis, succinyl-DAP pathway, aspartate => lysine (M00016)
